Organism: Pseudoxanthomonas spadix BD-a59. Proteins placed by automatic annotation (unreviewed entries).

Sub-pathway: glycine from L-threonine
Step 1 of 2: L-threonine 3-dehydrogenase (EC 1.1.1.103). Genes: tdh (DSC_12580, G7URG8)
  L-threonine + NAD(+) = (2S)-2-amino-3-oxobutanoate + NADH + H(+) [RHEA:13161]
Step 2 of 2: glycine C-acetyltransferase (EC 2.3.1.29). Genes: kbl (DSC_12610, G7URH4)
  glycine + acetyl-CoA = (2S)-2-amino-3-oxobutanoate + CoA [RHEA:20736]

Pathway: L-threonine degradation via oxydo-reductase pathway (amino-acid degradation) in Pseudoxanthomonas spadix BD-a59.
